Organism: Streptococcus infantis ATCC 700779. Proteins placed by automatic annotation (unreviewed entries).

Member: preQ1 synthase (EC 1.7.1.13). Genes: queF (HMPREF9423_1774, E8K2R1)
  7-aminomethyl-7-carbaguanine + 2 NADP(+) = 7-cyano-7-carbaguanine + 2 NADPH + 3 H(+) [RHEA:13409]
Member: tRNA-guanosine(34) preQ1 transglycosylase (EC 2.4.2.29). Genes: tgt (HMPREF9423_1659, E8K2E6)
  7-aminomethyl-7-carbaguanine + guanosine(34) in tRNA = 7-aminomethyl-7-carbaguanosine(34) in tRNA + guanine [RHEA:24104]
Member: S-adenosylmethionine:tRNA ribosyltransferase-isomerase (EC 2.4.99.17). Genes: queA (HMPREF9423_1737, E8K2M4)
  7-aminomethyl-7-carbaguanosine(34) in tRNA + S-adenosyl-L-methionine = epoxyqueuosine(34) in tRNA + adenine + L-methionine + 2 H(+) [RHEA:32155]
Member: epoxyqueuosine reductase (EC 1.17.99.6). Genes: queH (HMPREF9423_0320, E8JYF4)
  epoxyqueuosine(34) in tRNA + AH2 = queuosine(34) in tRNA + A + H2O [RHEA:32159]

Pathway: tRNA-queuosine biosynthesis (trna modification) in Streptococcus infantis ATCC 700779.
